Organism: Candidatus Jidaibacter acanthamoebae. Proteins placed by automatic annotation (unreviewed entries).

Member: L-erythrulose-1-phosphate isomerase (EC 5.3.1.33). Genes: tpiA_2 (NF27_HS00350, A0A0C1QJW4)
  L-erythrulose 1-phosphate = D-erythrulose 4-phosphate [RHEA:49588]

Pathway: erythritol degradation (carbohydrate metabolism) in Candidatus Jidaibacter acanthamoebae.
